Organism: Tarenaya hassleriana
Source: MapMan bin assignment (PLAZA 5.0)

Reductase (1):
THA.LOC104826054

Reductase (4):
THA.LOC104819190 THA.LOC104822839 THA.LOC104812565 THA.LOC104814155

MapMan bin: Protein modification > S-nitrosylation
Identifier: 18.7
Parent bin: Protein modification
Child terms with annotated genes: Protein modification > S-nitrosylation > S-nitrosoglutathione reductase (GSNOR) (1); Protein modification > S-nitrosylation > protein-S-nitrosothiol reductase (TRX5) (4)
